Organism: Salix purpurea
Source: PlantRegMap
Method: promoter motif matches that lie in conserved elements or pass the FunTFBS conservation filter

Targets with a functional binding site (FunTFBS) (9):
SapurV1A.0144s0290 SapurV1A.0151s0310 SapurV1A.0202s0280 SapurV1A.0429s0250 SapurV1A.0433s0050 SapurV1A.0534s0300 SapurV1A.0720s0110 SapurV1A.1175s0020 SapurV1A.3282s0020

Targets with a motif in a conserved element (34):
SapurV1A.0071s0670, SapurV1A.0128s0480, SapurV1A.0089s0250, SapurV1A.0219s0410, SapurV1A.0864s0080, SapurV1A.0271s0160, SapurV1A.1688s0030, SapurV1A.1098s0040, SapurV1A.1471s0010, SapurV1A.0489s0010, SapurV1A.0060s0710, SapurV1A.2163s0040, SapurV1A.0049s0370, SapurV1A.0196s0420, SapurV1A.0210s0050, SapurV1A.1105s0010, SapurV1A.0630s0010, SapurV1A.0089s0270, SapurV1A.0135s0010, SapurV1A.0042s0110, SapurV1A.0753s0080, SapurV1A.0543s0260, SapurV1A.1529s0070, SapurV1A.0002s0700, SapurV1A.0194s0010,
SapurV1A.0180s0230, SapurV1A.0611s0120, SapurV1A.0011s0090, SapurV1A.0285s0040, SapurV1A.1342s0010, SapurV1A.0870s0140, SapurV1A.0054s0630, SapurV1A.1231s0020, SapurV1A.0672s0150

Regulon: SapurV1A.0078s0260 targets
